tRNA modification in Amycolatopsis mediterranei S699

Genome GCF_000220945.1 (Actinomycetota); 33 of 67 orthologous groups present.

- DusA, tRNA-dihydrouridine synthase (COG0042; EC 1.3.1.91): RAM_RS45255 (WP_013230697.1, 379 aa)
  (1) 5,6-dihydrouridine(20) in tRNA + NADP(+) = uridine(20) in tRNA + NADPH + H(+). (2) 5,6-dihydrouridine(20) in tRNA + NAD(+) = uridine(20) in tRNA + NADH + H(+)
- MiaA, tRNA A37 N6-isopentenylltransferase MiaA (COG0324; EC 2.5.1.75): RAM_RS12025 (WP_013224257.1, 303 aa)
  adenosine(37) in tRNA + dimethylallyl diphosphate = N(6)-dimethylallyladenosine(37) in tRNA + diphosphate
- MiaB, tRNA A37 methylthiotransferase MiaB (COG0621; EC 2.8.4.3): RAM_RS12005 (WP_013224253.1, 497 aa), RAM_RS31600 (WP_013228069.1, 478 aa)
  N(6)-dimethylallyladenosine(37) in tRNA + (sulfur carrier)-SH + AH2 + 2 S-adenosyl-L-methionine = 2-methylsulfanyl-N(6)-dimethylallyladenosine(37) in tRNA + (sulfur carrier)-H + 5'-deoxyadenosine + L-methionine + A + S-adenosyl-L-homocysteine + 2 H(+)
- TsaB, tRNA A37 threonylcarbamoyladenosine modification protein TsaB (COG1214): RAM_RS03805 (WP_013222662.1, 221 aa)
- TsaC, tRNA A37 threonylcarbamoyladenosine synthetase subunit TsaC/SUA5/YrdC (COG0009; EC 2.7.7.87): RAM_RS34585 (WP_013228646.1, 206 aa), RAM_RS39185 (WP_013229531.1, 216 aa)
  L-threonine + hydrogencarbonate + ATP = L-threonylcarbamoyladenylate + diphosphate + H2O
- TsaD, tRNA A37 threonylcarbamoyltransferase TsaD (COG0533; EC 2.3.1.234): RAM_RS03815 (WP_013222664.1, 348 aa)
  L-threonylcarbamoyladenylate + adenosine(37) in tRNA = N(6)-L-threonylcarbamoyladenosine(37) in tRNA + AMP + H(+)
- TsaE, tRNA A37 threonylcarbamoyladenosine biosynthesis protein TsaE (COG0802): RAM_RS03785 (WP_014466589.1, 153 aa)
- TcdA, tRNA A37 threonylcarbamoyladenosine dehydratase (COG1179): RAM_RS22605 (WP_013226346.1, 575 aa)
- Trm11, tRNA G10 N-methylase Trm11 (COG1041; EC 2.1.1.214): RAM_RS31825 (WP_176742064.1, 343 aa)
  guanosine(10) in tRNA + S-adenosyl-L-methionine = N(2)-methylguanosine(10) in tRNA + S-adenosyl-L-homocysteine + H(+)
- TrmB, tRNA G46 N7-methylase TrmB (COG0220; EC 2.1.1.33): RAM_RS46655 (WP_013230974.1, 231 aa)
  guanosine(46) in tRNA + S-adenosyl-L-methionine = N(7)-methylguanosine(46) in tRNA + S-adenosyl-L-homocysteine
- TrmD, tRNA G37 N-methylase TrmD (COG0336; EC 2.1.1.228): RAM_RS09895 (WP_013223852.1, 253 aa)
  guanosine(37) in tRNA + S-adenosyl-L-methionine = N(1)-methylguanosine(37) in tRNA + S-adenosyl-L-homocysteine + H(+)
- MnmA, tRNA U34 2-thiouridine synthase MnmA/TrmU, contains the PP-loop ATPase domain (COG0482; EC 2.8.1.13): RAM_RS08380 (WP_013223558.1, 363 aa)
  S-sulfanyl-L-cysteinyl-[protein] + uridine(34) in tRNA + AH2 + ATP = 2-thiouridine(34) in tRNA + L-cysteinyl-[protein] + A + AMP + diphosphate + H(+)
- PcnB, tRNA nucleotidyltransferase/poly(A) polymerase (COG0617; EC 2.7.7.72): RAM_RS47045 (WP_013231051.1, 478 aa)
  a tRNA precursor + 2 CTP + ATP = a tRNA with a 3' CCA end + 3 diphosphate
- QueA, S-adenosylmethionine:tRNA-ribosyltransferase-isomerase (queuine synthetase) (COG0809; EC 2.4.99.17): RAM_RS07775 (WP_013223438.1, 335 aa)
  7-aminomethyl-7-carbaguanosine(34) in tRNA + S-adenosyl-L-methionine = epoxyqueuosine(34) in tRNA + adenine + L-methionine + 2 H(+)
- QueD, 6-pyruvoyl-tetrahydropterin synthase (COG0720; EC 4.1.2.50): RAM_RS42055 (WP_013230078.1, 132 aa)
  7,8-dihydroneopterin 3'-triphosphate + H2O = 6-carboxy-5,6,7,8-tetrahydropterin + triphosphate + acetaldehyde + 2 H(+)
- QueE, 7-carboxy-7-deazaguanine synthase NrdG/QueE (COG0602; EC:4.3.99.3): RAM_RS42800 (WP_013230227.1, 191 aa)
  6-carboxy-5,6,7,8-tetrahydropterin + H(+) = 7-carboxy-7-carbaguanine + NH4(+)
- QueG, Epoxyqueuosine reductase QueG (queuosine biosynthesis) (COG1600; EC 1.17.99.6): RAM_RS14820 (WP_013224807.1, 173 aa)
  epoxyqueuosine(34) in tRNA + AH2 = queuosine(34) in tRNA + A + H2O
- Gcd14, tRNA A58 N-methylase Trm61 (COG2519; EC 2.1.1.220): RAM_RS24620 (WP_013226739.1, 276 aa)
  adenosine(58) in tRNA + S-adenosyl-L-methionine = N(1)-methyladenosine(58) in tRNA + S-adenosyl-L-homocysteine + H(+)
- SpoU, tRNA G18 (ribose-2'-O)-methylase SpoU (COG0566; EC 2.1.1.34): RAM_RS04195 (WP_013222738.1, 144 aa), RAM_RS30450 (WP_176742193.1, 271 aa), RAM_RS40210 (WP_013229721.1, 253 aa), RAM_RS41070 (WP_013229887.1, 249 aa), RAM_RS42665 (WP_013230200.1, 268 aa), RAM_RS43735 (WP_013230407.1, 318 aa)
  guanosine(18) in tRNA + S-adenosyl-L-methionine = 2'-O-methylguanosine(18) in tRNA + S-adenosyl-L-homocysteine + H(+)
- TadA, tRNA(Arg) A34 adenosine deaminase TadA (COG0590; EC 3.5.4.33): RAM_RS14610 (WP_013224765.1, 152 aa), RAM_RS23020 (WP_013226425.1, 160 aa), RAM_RS38980 (WP_013229490.1, 141 aa), RAM_RS45120 (WP_013230670.1, 142 aa)
  adenosine(34) in tRNA + H2O + H(+) = inosine(34) in tRNA + NH4(+)
- RluF, tRNA(Tyr)-35 pseudouridylate synthase RluF (COG1187): RAM_RS30205 (WP_013227800.1, 250 aa)
- TilS, tRNA(Ile)-lysidine synthase TilS/MesJ or tRNA-C32 2-thiocytidine synthase TtcA (COG0037; EC 6.3.4.19;EC 2.8.1.-): RAM_RS44075 (WP_013230474.1, 319 aa)
  cytidine(34) in tRNA(Ile2) + L-lysine + ATP = lysidine(34) in tRNA(Ile2) + AMP + diphosphate + H(+)
- Trm4, tRNA-C34 or C48 C5-methylase Trm4/Trm9 (COG0144; EC:2.1.1.229;EC 2.1.1.-): RAM_RS13935 (WP_013224633.1, 474 aa)
  5-(carboxymethyl)uridine(34) in tRNA + S-adenosyl-L-methionine = 5-(2-methoxy-2-oxoethyl)uridine(34) in tRNA + S-adenosyl-L-homocysteine
- TrmA, tRNA/tmRNA/rRNA uracil-C5-methylase, TrmA/RlmC/RlmD family (COG2265; EC 2.1.1.35;EC 2.1.1.189;EC 2.1.1.190): RAM_RS13175 (WP_013224485.1, 395 aa)
  uridine(54) in tRNA + S-adenosyl-L-methionine = 5-methyluridine(54) in tRNA + S-adenosyl-L-homocysteine + H(+); uridine(747) in 23S rRNA + S-adenosyl-L-methionine = 5-methyluridine(747) in 23S rRNA + S-adenosyl-L-homocysteine + H(+); uridine(1939) in 23S rRNA + S-adenosyl-L-methionine = 5-methyluridine(1939) in 23S rRNA + S-adenosyl-L-homocysteine + H(+)
- Dcm, tRNA-C38 C5-methylase DNMT2/TRDMT1 (COG0270; EC 2.1.1.204): RAM_RS01810 (WP_013222300.1, 541 aa), RAM_RS30935 (WP_014467410.1, 541 aa), RAM_RS46445 (WP_013230932.1, 435 aa)
  cytidine(38) in tRNA + S-adenosyl-L-methionine = 5-methylcytidine(38) in tRNA + S-adenosyl-L-homocysteine + H(+)
- CmoB, tRNA-U34 carboxymethyltransferase CmoB (COG0500; EC 2.5.1.-): RAM_RS34085 (WP_013228551.1, 279 aa)
- CmoM, tRNA-U34 5-carboxymethoxyuridine methylase CmoM (COG2227; EC:2.1.1.-): RAM_RS01940 (WP_013222316.1, 195 aa), RAM_RS06700 (WP_013223230.1, 207 aa), RAM_RS08325 (WP_014466697.1, 257 aa), RAM_RS12595 (WP_013224370.1, 231 aa), RAM_RS23335 (WP_013226486.1, 214 aa), RAM_RS24755 (WP_013226766.1, 72 aa), RAM_RS25250 (WP_238536931.1, 6005 aa), RAM_RS27210 (WP_013227237.1, 276 aa), RAM_RS37035 (WP_013229109.1, 356 aa), RAM_RS37435 (WP_013229188.1, 240 aa)
- TapT, tRNA-U47 aminocarboxypropyltransferase TapT (COG1187; EC:2.5.1.25): RAM_RS30205 (WP_013227800.1, 250 aa)
  a uridine in tRNA + S-adenosyl-L-methionine = a 3-[(3S)-3-amino-3-carboxypropyl]uridine in tRNA + S-methyl-5'-thioadenosine + H(+)
- TrmL, tRNA(Leu) C34 or U34 (ribose-2'-O)-methylase TrmL, contains SPOUT domain (COG0219; EC 2.1.1.207): RAM_RS24810 (WP_013226777.1, 155 aa)
  (1) cytidine(34) in tRNA + S-adenosyl-L-methionine = 2'-O-methylcytidine(34) in tRNA + S-adenosyl-L-homocysteine + H(+). (2) 5-carboxymethylaminomethyluridine(34) in tRNA(Leu) + S-adenosyl-L-methionine = 5-carboxymethylaminomethyl-2'-O-methyluridine(34) in tRNA(Leu) + S-adenosyl-L-homocysteine + H(+)
- TrmO, tRNA (Thr-GGU) A37 N6-methylase (COG1720; EC 2.1.1.-): RAM_RS38985 (WP_235190537.1, 136 aa)
- TrmR, tRNA 5-hydroxyU34 O-methylase TrmR/YrrM (COG4122; EC 2.1.1.-): RAM_RS05385 (WP_013222974.1, 214 aa), RAM_RS09210 (WP_013223717.1, 218 aa), RAM_RS37960 (WP_013229293.1, 224 aa)
- TruA, tRNA-U38,U39,U40 pseudouridine synthase TruA (COG0101; EC 5.4.99.12): RAM_RS03620 (WP_080582959.1, 276 aa)
  uridine(38/39/40) in tRNA = pseudouridine(38/39/40) in tRNA
- TruB, tRNA-U55 pseudouridine synthase TruB (COG0130; EC 5.4.99.25): RAM_RS31795 (WP_071831433.1, 301 aa)
  uridine(55) in tRNA = pseudouridine(55) in tRNA
Not found in this genome: MiaE (COG4445), Bud32 (COG3642), Pcc1 (COG2892), MnmC (COG4121), MnmE (COG0486), MnmG (COG0445), QueC (COG0603), QueFC (COG0780), CCA1 (COG1746), Cgi121 (COG1617), Pus10 (COG1258), SEN2 (COG1676), SelU (COG2603), Tan1 (COG1818), Tgt (COG0343), Thg1 (COG4021), TiaS (COG1571), TmcA (COG1444), TmcAL (COG1323), Trl1 (COG5324), Trm5 (COG2520), Trm7 (COG0293), TrmFO (COG1206), TrmJ (COG0565), TrmK (COG2384), TrmN6 (COG4123), TrmY (COG1901), Trm1 (COG1867), Trm10 (COG2419), Trm14 (COG0116), TruD (COG0585), Tyw1 (COG0731), Tyw3 (COG1590),  (COG2117)
